L-methionine salvage cycle I (bacteria and plants)

Organism: Camellia sinensis
Source: TeaCyc enzyme list, placed on PMN pathways by enzyme name (computationally predicted pathway/genome database)

Identifier: PWY-7528
Synonyms: 5'-methylthioadenosine cycle; MTA cycle; Yang cycle
Pathway class: L-methionine Salvage
Sub-pathways: S-methyl-5'-thioadenosine degradation I; spermidine biosynthesis I; S-adenosyl-L-methionine biosynthesis
Evidence in the reference record: computational

Summary (from the reference record of this pathway):
The biosynthesis of several important metabolites involves the consumption of L-methionine through the utilization of S-adenosyl-L-methionine (SAM), in a reaction that releases S-methyl-5'-thioadenosine (MTA). These metabilites include polyamines (see spermine biosynthesis, spermidine biosynthesis I and aminopropylcadaverine biosynthesis), ethene (see ethylene biosynthesis I (plants)), and bacterial auto-inducers (see autoinducer AI-1 biosynthesis). S-methyl-5'-thioadenosine is a strong inhibitor of polyamine biosynthesis and transmethylation reactions, and its concentration is tightly regulated through the methionine salvage cycle, where MTA is recycled through a series of reactions back to L-methionine. The methionine salvage pathway, also called the Yang cycle, is present with some variations in all types of organisms [PMID 19946895] (Escherichia coli is a notorious exception). It has been partially characterized from a number of organisms, including bacteria [PMID 8227039, 7852397, 8694776, 9880484, 11371200], plants, yeast [PMID 3906034], protozoal parasites [PMID 8585735, 11443076] and rat [PMID 7007366, 7068632, 7852397]. The pathway was best studied in the Gram-negative bacterium Klebsiella pneumoniae. While most of the pathway is conserved among all organisms, several variants exist that differ in the initial steps of the pathway, between S-methyl-5'-thioadenosine (MTA) and 5-(methylthio)ribulose 1-phosphate (MTRP). These variants, describing bacteria and plants, higher eukaryotes, and protozoa, are described by several pathways under S-methyl-5'-thioadenosine Degradation. This metabolic differences in the early steps of the methionine salvage pathway are being exploited for developing new drugs targeted against pathogenic microorganisms [PMID 2854458, 2153115, 1929327]. Several variants of the methionine salvage cycle are available in MetaCyc. The pathway shown here operates in bacteria and plants and includes polyamine biosynthesis. About This Pathway The pathway shown here depicts the formation of MTA by the production of the polyamine spermidine, although MTA is also formed during the biosynthesis of other polyamines. Unlike in higher eukaryotes, where the recycling of MTA to methionine starts with phosphorolytic cleavage by EC 2.4.2.28, S-methyl-5′-thioadenosine phosphorylase to yield S-(methyl-5-thio-α-D-ribose 1-phosphate, in most bacteria and plants this conversion is achieved by the action of two enzymes - EC 3.2.2.16, methylthioadenosine nucleosidase and EC 2.7.1.100, S-methyl-5-thioribose kinase, via the intermediate S-methyl-5-thio-D-ribose [PMID 8694776, 10574451] (see S-methyl-5'-thioadenosine degradation I). Once S-(methyl-5-thio-α-D-ribose 1-phosphate is formed, it is recycled back to L-methionine in 6 steps, comprising an isomerase, a dehydratase, an enolase, a phosphatase, an oxygenase, and a transaminase. The last enzyme, a glutamine-dependent transaminase, produces the byproduct 2-oxoglutaramate, which is believed to be toxic. Thus an additional enzyme, an ω-amidase that converts the latter to 2-oxoglutarate, is also considered a part of the pathway [PMID 24837359]. A few notes of interest about the enzymes of this pathway At least in some strains, such as Bacillus subtilis, EC 5.3.2.5, 2,3-diketo-5-methylthiopentyl-1-phosphate enolase, is a one of the few members of the RubisCO protein family [PMID 17352497]. The reaction catalyzed by EC 1.13.11.54, acireductone dioxygenase [iron(II)-requiring], can occur non-enzymatically in the presence of air. It is yet unknown whether the non-enzymatic reaction occurs in vivo [PMID 7852397]. If the enzyme that usually catalyzes this reaction binds a Ni2+ instead of Fe2+, it catalyzes a different reaction (EC 1.13.11.53, acireductone dioxygenase (Ni2+-requiring)), forming a shunt of the methionine salvage pathway (see 3-methylthiopropanoate biosynthesis) [PMID 7852397, 9880484, 11371200]. While the purpose of this shunt is yet unknown, it has been suggested that it may provide a mechanism for regulating L-methionine levels in vivo [PMID 11371200]. In some organisms, such as Klebsiella oxytoca, the reactions catalyzed by EC 5.3.2.5, 2,3-diketo-5-methylthiopentyl-1-phosphate enolase (MtnW) and EC 3.1.3.87, 2-hydroxy-3-keto-5-methylthiopentenyl-1-phosphate phosphatase (MtnX) are catalyzed by a single enzyme, EC 3.1.3.77, acireductone synthase (MtnC).

Reaction steps:
[S-adenosyl-L-methionine biosynthesis]
1. ATP + L-methionine + H2O => S-adenosyl-L-methionine + phosphate + diphosphate (EC 2.5.1.6; S-ADENMETSYN-RXN)
   enzyme: methionine adenosyltransferase, encoded by CSS0041489, CSS0005939, CSS0008561, CSS0014929, CSS0016252, CSS0037881
[spermidine biosynthesis I]
2. S-adenosyl-L-methionine + H+ => S-adenosyl 3-(methylsulfanyl)propylamine + CO2 (EC 4.1.1.50; SAMDECARB-RXN)
   enzyme: S-adenosylmethionine decarboxylase, encoded by CSS0023428, CSS0007338, CSS0008138, CSS0010476, CSS0034452, CSS0036483, CSS0038371, CSS0017887, CSS0040035
3. putrescine + S-adenosyl 3-(methylsulfanyl)propylamine => H+ + spermidine + S-methyl-5'-thioadenosine (EC 2.5.1.16; SPERMIDINESYN-RXN)
   enzyme: spermidine synthase, encoded by CSS0044237, CSS0000443, CSS0004549, CSS0006042, CSS0016424
[S-methyl-5'-thioadenosine degradation I]
4. S-methyl-5'-thioadenosine + H2O => 5-(methylsulfanyl)-D-ribose + adenine (EC 3.2.2.9, 3.2.2.16; METHYLTHIOADENOSINE-NUCLEOSIDASE-RXN)
   enzyme: 5'-methylthioadenosine nucleosidase, encoded by CSS0027938
5. ATP + 5-(methylsulfanyl)-D-ribose => H+ + ADP + S-methyl-5-thio-α-D-ribose 1-phosphate (EC 2.7.1.100; 5-METHYLTHIORIBOSE-KINASE-RXN)
   enzyme: MTR kinase, encoded by CSS0020963, CSS0002879, CSS0013486

Genes (24): CSS0041489, CSS0005939, CSS0008561, CSS0014929, CSS0016252, CSS0037881, CSS0023428, CSS0007338, CSS0008138, CSS0010476, CSS0034452, CSS0036483, CSS0038371, CSS0017887, CSS0040035, CSS0044237, CSS0000443, CSS0004549, CSS0006042, CSS0016424, CSS0027938, CSS0020963, CSS0002879, CSS0013486
